FAD biosynthesis in Sphaerochaeta halotolerans

Class: Cofactor biosynthesis. Proteins placed by automatic annotation (unreviewed entries).

Sub-pathway: FAD from FMN
Step 1 of 1: FAD synthase (EC 2.7.7.2). Genes: DYP60_08860 (A0A372MFU5)
  FMN + ATP + H(+) = FAD + diphosphate [RHEA:17237]
Step 1 of 1: FAD synthase (EC 2.7.7.2); riboflavin kinase (EC 2.7.1.26). Genes: DYP60_01505 (A0A372MMA1)
  FMN + ATP + H(+) = FAD + diphosphate [RHEA:17237]
  riboflavin + ATP = FMN + ADP + H(+) [RHEA:14357]
